ZNF680: predicted functional interactions
Reactome functional interaction network. Organism: Homo sapiens.

ZNF680 has a predicted functional interaction (classifier score) with VEZF1 (0.89), ZBTB41 (0.91), ZFP14 (0.89), ZFP3 (0.89), ZFP41 (0.89), ZFP57 (0.89), ZFP69 (0.89), ZFP90 (0.88), ZKSCAN8 (0.89), ZNF10 (0.89), ZNF100 (0.90), ZNF101 (0.89), ZNF107 (0.94), ZNF124 (0.89), ZNF138 (0.88), ZNF14 (0.88), ZNF169 (0.89), ZNF180 (0.88), ZNF19 (0.89), ZNF20 (0.88), ZNF213 (0.89), ZNF221 (0.89), ZNF223 (0.89), ZNF226 (0.89), ZNF248 (0.89), ZNF25 (0.88), ZNF266 (0.89), ZNF273 (0.92), ZNF275 (0.89), ZNF284 (0.88), ZNF287 (0.89), ZNF32 (0.89), ZNF322 (0.88), ZNF337 (0.89), ZNF341 (0.89), ZNF343 (0.89), ZNF362 (0.89), ZNF383 (0.88), ZNF391 (0.88), ZNF396 (0.89), ZNF398 (0.89), ZNF404 (0.88), ZNF408 (0.89), ZNF418 (0.89), ZNF425 (0.89), ZNF430 (0.89), ZNF433 (0.89), ZNF439 (0.91), ZNF44 (0.88), ZNF440 (0.89), ZNF441 (0.89), ZNF442 (0.89), ZNF443 (0.88), ZNF445 (0.88), ZNF491 (0.89), ZNF500 (0.89), ZNF514 (0.89), ZNF517 (0.89), ZNF529 (0.89), ZNF530 (0.89), ZNF550 (0.89), ZNF554 (0.89), ZNF555 (0.88), ZNF556 (0.89), ZNF557 (0.89), ZNF558 (0.89), ZNF559 (0.88), ZNF560 (0.89), ZNF563 (0.88), ZNF566 (0.89), ZNF57 (0.89), ZNF575 (0.89), ZNF579 (0.89), ZNF582 (0.89), ZNF586 (0.89), ZNF596 (0.89), ZNF599 (0.88), ZNF614 (0.89), ZNF619 (0.88), ZNF620 (0.89), ZNF621 (0.88), ZNF625 (0.89), ZNF627 (0.88), ZNF646 (0.89), ZNF648 (0.89), ZNF669 (0.89), ZNF674 (0.88), ZNF684 (0.89), ZNF689 (0.89), ZNF69 (0.89), ZNF696 (0.89), ZNF697 (0.89), ZNF70 (0.89), ZNF700 (0.91), ZNF705A (0.89), ZNF705G (0.89), ZNF708 (0.89), ZNF709 (0.88), ZNF721 (0.89), ZNF736 (0.88), ZNF749 (0.89), ZNF75A (0.89), ZNF764 (0.89), ZNF768 (0.89), ZNF77 (0.89), ZNF776 (0.90), ZNF778 (0.89), ZNF785 (0.88), ZNF79 (0.89), ZNF791 (0.89), ZNF799 (0.89), ZNF80 (0.89), ZNF823 (0.88), ZNF829 (0.89), ZNF844 (0.88), ZNF846 (0.89), ZNF875 (0.88), ZNF878 (0.89), ZNF883 (0.89), ZNF891 (0.89), ZNF92 (0.88), ZSCAN2 (0.89), ZSCAN23 (0.89), ZSCAN25 (0.89), ZSCAN30 (0.88), ZSCAN31 (0.89), ZSCAN32 (0.88), ZSCAN4 (0.89).